Sphingolipid metabolism in Cutaneotrichosporon oleaginosum

Class: Lipid metabolism. Proteins placed by automatic annotation (unreviewed entries).

Other members. Genes: CC85DRAFT_260118 (A0A0J0XN04), CC85DRAFT_287327 (A0A0J1AZ43)
